ascorbate recycling (cytosolic) in Chlorella ohadii
Subsystem of Chlorella Ohadii GEM (fayazsoleymani/c_ohadii_GEM), a genome-scale metabolic model of Chlorella ohadii. It holds 3 reactions and 4 genes.
The model file names no subsystems; reactions are grouped by the subsystem or pathway that their identifiers have in BiGG, VMH, KEGG or MetaCyc, so a group may be only a fragment of its pathway.

1. dehydroascorbate reductase, EC 1.8.5.1
   L-dehydro-ascorbate + 2 glutathione → H+ + L-ascorbate + glutathione disulfide  (endoplasmicReticulum)
   Genes: KAI7845993.1 or KAI7840070.1 or KAI7840866.1
   KEGG R01108

2. NADH-monodehydroascorbate reductase, EC 1.6.5.4
   NADH [mitochondrion] + 2 monodehydroascorbate radical [mitochondrion] + 8.42033e-06 prot_KAI7842552.1 [0] → H+ [mitochondrion] + NAD+ [mitochondrion] + 2 L-ascorbate [mitochondrion]
   Genes: KAI7844381.1
   KEGG R00095

3. L-ascorbate peroxidase
   2 monodehydroascorbate radical → H+ + L-ascorbate + L-dehydro-ascorbate  (cytoplasm)
   KEGG R03186

Genes: KAI7845993.1, KAI7840070.1, KAI7840866.1, KAI7844381.1